Chorismate biosynthesis

Organism: Cannabis sativa
Source: Plant Reactome R-CSC-1119430; GO: chorismate biosynthetic process (GO:0009423)

Inferred computationally, by protein orthology, from the curated rice pathway; names of forms and residue numbers follow that pathway's proteins.

Part of: Amino acid biosynthesis

Steps, following the curated links (steps without a link are placed after those that make their inputs):

Step 1. 2-dehydro-3-deoxyphosphoheptonate aldolase
D-erythrose-4-phosphate + H2O + PEP → 3-deoxy-D-arabino-heptulosonate-7-phosphate + Pi
Location: plastid stroma
Enzyme or catalyst: LOC115715692, 3-deoxy-7-phosphoheptulonate synthase activity (EC 2.5.1.54)
Where:
  PEP = phosphonatoenolpyruvate
  3-deoxy-D-arabino-heptulosonate-7-phosphate = 7-phospho-2-dehydro-3-deoxy-D-arabino-heptonic acid
Next: step 2

Step 2. 3-dehydroquinate synthase
3-deoxy-D-arabino-heptulosonate-7-phosphate → 3DHQ + Pi
Location: plastid stroma
Enzyme or catalyst: evm.TU.01.49, 3-dehydroquinate synthase activity (EC 4.2.3.4)
Where:
  3DHQ = 3-dehydroquinate
Next: step 3

Step 3. 3-dehydroquinate dehydratase
3DHQ → 3-dehydro-shikimate + H2O
Location: plastid stroma
Enzyme or catalyst: LOC115714042, 3-dehydroquinate dehydratase activity (EC 4.2.1.10)
Where:
  3-dehydro-shikimate = 3-dehydroshikimic acid
Next: step 4

Step 4. Shikimate 5-dehydrogenase
3-dehydro-shikimate + NADPH → SKM + NADP+
Location: plastid stroma
Enzyme or catalyst: LOC115714042, shikimate 3-dehydrogenase (NADP+) activity (EC 1.1.1.25)
Where:
  SKM = shikimic acid
Next: step 5

Step 5. shikimate-kinase
SKM + ATP → SKMP + ADP
Location: plastid stroma
Enzyme or catalyst: Shikimate kinase, shikimate kinase activity (EC 2.7.1.71)
Where:
  SKMP = 3-phosphoshikimic acid
  Shikimate kinase = any of LOC115714261, evm.TU.05.1834, evm.TU.10.2000, Homologues of CS domain containing protein (LOC_OS10G42700.1)
  Homologues of CS domain containing protein (LOC_OS10G42700.1) = any of evm.TU.05.1100, evm.TU.05.661

Step 6. Chorismate synthase
5-enolpyruvyl-shikimate-3-phosphate + Pi → CRSM
Location: plastid stroma
Enzyme or catalyst: LOC115706741, chorismate synthase activity (EC 4.2.3.5)
Where:
  5-enolpyruvyl-shikimate-3-phosphate = 5-O-(1-carboxyvinyl)-3-phosphoshikimic acid
  CRSM = chorismic acid

Genes (9): LOC115706741, LOC115714042, LOC115714261, LOC115715692, evm.TU.01.49, evm.TU.05.1100, evm.TU.05.1834, evm.TU.05.661, evm.TU.10.2000